A KEGG organism pathway
Organism: Xenopus tropicalis (tropical clawed frog) (Eukaryotes > Animals > Amphibians > Anura)
Projected from a reference pathway through KEGG orthologs, so not all of it need apply to this organism.

Reaction sequence 1
1. D-Galactose <=> alpha-D-Galactose (R10619, EC 5.1.3.3). Catalysed by aldose 1-epimerase: galm (549778).
2. alpha-D-Galactose => alpha-D-Galactose 1-phosphate. ATP + alpha-D-Galactose <=> ADP + alpha-D-Galactose 1-phosphate (R01092, EC 2.7.1.6). Catalysed by galactokinase: galk1 (779645).
3. alpha-D-Galactose 1-phosphate + UDP-glucose <=> UDP-alpha-D-galactose + D-Glucose 1-phosphate. UDP-glucose + alpha-D-Galactose 1-phosphate <=> D-Glucose 1-phosphate + UDP-alpha-D-galactose (R00955, EC 2.7.7.12). Catalysed by UDPglucose--hexose-1-phosphate uridylyltransferase: galt (595095).
4. UDP-alpha-D-galactose <=> UDP-glucose. UDP-glucose <=> UDP-alpha-D-galactose (R00291, EC 5.1.3.2). Catalysed by UDP-glucose 4-epimerase: gale (448443).

Further reactions
D-Galactose <=> Galactitol. D-Galactose + NADH + H+ <=> Galactitol + NAD+ (R01093, EC 1.1.1.21). Catalysed by aldehyde reductase: akr1b1 (496546).
D-Tagatose 6-phosphate <=> D-Tagatose 1,6-bisphosphate. D-Tagatose 6-phosphate + ATP <=> D-Tagatose 1,6-bisphosphate + ADP (R03236, EC 2.7.1.11). Catalysed by 6-phosphofructokinase 1: pfkm (100216266), pfkp (394825).
D-Tagatose 6-phosphate <=> D-Tagatose 1,6-bisphosphate. CTP + D-Tagatose 6-phosphate <=> CDP + D-Tagatose 1,6-bisphosphate (R03237, EC 2.7.1.11). Catalysed by 6-phosphofructokinase 1: pfkm, pfkp.
D-Tagatose 6-phosphate <=> D-Tagatose 1,6-bisphosphate. UTP + D-Tagatose 6-phosphate <=> UDP + D-Tagatose 1,6-bisphosphate (R03238, EC 2.7.1.11). Catalysed by 6-phosphofructokinase 1: pfkm, pfkp.
D-Tagatose 6-phosphate <=> D-Tagatose 1,6-bisphosphate. ITP + D-Tagatose 6-phosphate <=> IDP + D-Tagatose 1,6-bisphosphate (R03239, EC 2.7.1.11). Catalysed by 6-phosphofructokinase 1: pfkm, pfkp.
D-Galactose <=> Galactitol. D-Galactose + NADPH + H+ <=> Galactitol + NADP+ (R01095, EC 1.1.1.21). Catalysed by aldehyde reductase: akr1b1.
UDP-alpha-D-galactose => Lactose. UDP-alpha-D-galactose + D-Glucose <=> UDP + Lactose (R00503, EC 2.4.1.22). Catalysed by beta-1,4-galactosyltransferase 1: b4galt1 (100145518), b4galt1l (100485024), b4galt1.2 (549418); beta-1,4-galactosyltransferase 2: b4galt2 (100492356).
Lactose => alpha-D-Glucose + D-Galactose. Lactose + H2O <=> alpha-D-Glucose + D-Galactose (R01678, EC 3.2.1.108, 3.2.1.23). Catalysed by lactase-phlorizin hydrolase: lct.2 (100145766), lct (101732850); beta-galactosidase: glb1 (548712).
alpha-D-Glucose <=> alpha-D-Glucose 6-phosphate. ATP + alpha-D-Glucose <=> ADP + alpha-D-Glucose 6-phosphate (R01786, EC 2.7.1.1, 2.7.1.2). Catalysed by hexokinase: hk1 (100124752), hk3 (100145699), hkdc1 (100485269), 100492955, hkdc1l (100493823); glucokinase: gck (100124905).
alpha-D-Glucose 6-phosphate <=> alpha-D-Glucose. alpha-D-Glucose 6-phosphate + H2O <=> alpha-D-Glucose + Orthophosphate (R01788, EC 3.1.3.9). Catalysed by glucose-6-phosphatase: g6pc1 (100125173), g6pc1.2 (100127753), g6pc1.3 (448183), g6pc3 (779477).
alpha-D-Galactosyl-(1->3)-1D-myo-inositol <=> D-Galactose + myo-Inositol. alpha-D-Galactosyl-(1->3)-1D-myo-inositol + H2O <=> myo-Inositol + D-Galactose (R01194, EC 3.2.1.22). Catalysed by alpha-galactosidase: gla (100145767).
Raffinose => Sucrose. Raffinose + H2O <=> D-Galactose + Sucrose (R01103, EC 3.2.1.22). Catalysed by alpha-galactosidase: gla.
Sucrose => D-Glucose + D-Fructose. Sucrose + H2O <=> D-Fructose + D-Glucose (R00801, EC 3.2.1.20). Catalysed by maltase-glucoamylase: si (100379714); lysosomal alpha-glucosidase: gaa (100495955); neutral alpha-glucosidase C: ganc (100135094).
Melibiose => D-Galactose + D-Glucose. Melibiose + H2O <=> D-Galactose + D-Glucose (R01101, EC 3.2.1.22). Catalysed by alpha-galactosidase: gla.
Stachyose => D-Galactose + Raffinose. Stachyose + H2O <=> Raffinose + D-Galactose (R03634, EC 3.2.1.22). Catalysed by alpha-galactosidase: gla.
D-Gal alpha 1->6D-Gal alpha 1->6D-Glucose => Melibiose + D-Galactose. D-Gal alpha 1->6D-Gal alpha 1->6D-Glucose + H2O <=> D-Galactose + Melibiose (R05549, EC 3.2.1.22). Catalysed by alpha-galactosidase: gla.
D-Glucose 1-phosphate <=> UDP-glucose. UTP + D-Glucose 1-phosphate <=> Diphosphate + UDP-glucose (R00289, EC 2.7.7.9). Catalysed by UTP--glucose-1-phosphate uridylyltransferase: ugp2 (493237).
D-Glucose 1-phosphate <=> alpha-D-Glucose 6-phosphate (R00959, EC 5.4.2.2). Catalysed by phosphoglucomutase: pgm1 (407960); phosphoglucomutase / phosphopentomutase: pgm2 (549455).
3-beta-D-Galactosyl-sn-glycerol <=> Glycerol + D-Galactose. 3-beta-D-Galactosyl-sn-glycerol + H2O <=> D-Galactose + Glycerol (R01104, EC 3.2.1.22). Catalysed by alpha-galactosidase: gla.
Epimelibiose <=> D-Mannose + D-Galactose. Epimelibiose + H2O <=> D-Mannose + D-Galactose (R01329, EC 3.2.1.22). Catalysed by alpha-galactosidase: gla.
Melibiitol <=> D-Sorbitol + D-Galactose. Melibiitol + H2O <=> D-Sorbitol + D-Galactose (R02926, EC 3.2.1.22). Catalysed by alpha-galactosidase: gla.

This pathway is Galactose metabolism - Xenopus tropicalis (tropical clawed frog).
KEGG pathway xtr00052
Class: Metabolism > Carbohydrate metabolism

Modules complete in this genome
Galactose degradation, Leloir pathway, galactose => alpha-D-glucose-1P (M00632)
UDP-Gal biosynthesis, Gal => UDP-Gal (M00554)
